Histidine biosynthesis in Ureibacillus thermosphaericus A1

Genome GCF_002370195.2 (Bacilli); 11 of 11 orthologous groups present.

- PrsA, Phosphoribosylpyrophosphate synthetase (COG0462; EC 2.7.6.1): UtA1_RS02405 (WP_016838848.1, 319 aa)
- HisG, ATP phosphoribosyltransferase (COG0040; EC 2.4.2.17): UtA1_RS15050 (WP_016838709.1, 208 aa)
- HisI2, Phosphoribosyl-ATP pyrophosphohydrolase (COG0140; EC 3.6.1.31): UtA1_RS15025 (WP_096552568.1, 214 aa)
- HisI1, Phosphoribosyl-AMP cyclohydrolase (COG0139; EC 3.5.4.19): UtA1_RS15025 (WP_096552568.1, 214 aa)
- HisA, Phosphoribosylformimino-5-aminoimidazole carboxamide ribonucleotide (ProFAR) isomerase (COG0106; EC 5.3.1.16): UtA1_RS12230 (WP_096551313.1, 249 aa)
- HisF, Imidazole glycerol-phosphate, synthase subunit (COG0107; EC 4.3.2.10): UtA1_RS15030 (WP_096551886.1, 252 aa)
- HisH, Imidazole glycerol-phosphate synthase, glutamine amidotransferase subunit (COG0118; EC 4.3.2.10): UtA1_RS15035 (WP_096551888.1, 210 aa)
- HisB2, Imidazole glycerol-phosphate dehydratase (COG0131; EC 4.2.1.19): UtA1_RS15040 (WP_096551890.1, 201 aa)
- HisB1/GmhB, Histidinol phosphatase, HAD superfamily (COG0241; EC 3.1.3.15): UtA1_RS05015 (WP_096550242.1, 176 aa), UtA1_RS15460 (WP_096552018.1, 178 aa)
- HIS2, Histidinol phosphatase, PHP family (COG1387; EC 3.1.3.15): UtA1_RS13345 (WP_096551551.1, 264 aa)
- HisD, Histidinol dehydrogenase (COG0141; EC 1.1.1.23): UtA1_RS15045 (WP_016838708.1, 426 aa)
